Hydrolases: acting on ester bonds (EC 3.1) in the metabolic network rhea_XANOR of Xanthomonas oryzae pv. oryzae (strain KACC10331 / KXO85)

- histidinol-phosphatase: L-histidinol + phosphate <=> L-histidinol phosphate + H2O [generic compartment 1]. Genes: XOO2258. EC 3.1.3.15
- D-aminoacyl-tRNA deacylase: a tRNA + a D-alpha-amino acid <=> a D-aminoacyl-tRNA + H2O [generic compartment 1]. Genes: XOO0597. EC 3.1.1.96
- protein-glutamate methylesterase: L-glutamyl-[protein] + methanol <=> [protein]-L-glutamate 5-O-methyl ester + H2O [generic compartment 1]. Genes: XOO1465 or XOO2859. EC 3.1.1.61
- pimeloyl-[acyl-carrier protein] methyl ester esterase: 6-carboxyhexanoyl-[ACP] methyl ester + H2O <=> 6-carboxyhexanoyl-[ACP] + methanol [generic compartment 1]. Genes: XOO0235. EC 3.1.1.85
- D-aminoacyl-tRNA deacylase: glycyl-tRNA(Ala) + H2O <=> tRNA(Ala) + glycine [generic compartment 1]. Genes: XOO0597. EC 3.1.1.96
- peptidyl-tRNA hydrolase: a tRNA + an N-acyl-L-amino acid <=> an N-acyl-L-alpha-aminoacyl-tRNA + H2O [generic compartment 1]. Genes: XOO3601. EC 3.1.1.29
- 5'-nucleotidase: a ribonucleoside + phosphate <=> a ribonucleoside 5'-phosphate + H2O [generic compartment 1]. Genes: XOO2956. EC 3.1.3.5
- acireductone synthase: 1,2-dihydroxy-5-(methylsulfanyl)pent-1-en-3-one + phosphate <=> 5-methylsulfanyl-2,3-dioxopentyl phosphate + H2O [generic compartment 1]. Genes: XOO2137. EC 3.1.3.77
- fructose-bisphosphatase: beta-D-fructose 6-phosphate + phosphate <=> beta-D-fructose 1,6-bisphosphate + H2O [generic compartment 1]. Genes: XOO0015. EC 3.1.3.11
